Lipid metabolism > sphingolipid biosynthesis
Brachypodium distachyon, MapMan bin assignment (PLAZA 5.0)

Identifier: 5.4
Parent bin: Lipid metabolism
Child terms with annotated genes: Lipid metabolism > sphingolipid biosynthesis > serine C-palmitoyltransferase complex (4); Lipid metabolism > sphingolipid biosynthesis > delta-8 sphingolipid desaturase (SLD) (1); Lipid metabolism > sphingolipid biosynthesis > sphingolipid fatty acid 2-hydroxylase (FAH) (2); Lipid metabolism > sphingolipid biosynthesis > ceramide glucosyltransferase (GCS) (1); Lipid metabolism > sphingolipid biosynthesis > ceramide kinase (1); Lipid metabolism > sphingolipid biosynthesis > glycosylinositol phosphorylceramide (GIPC) biosynthesis (8); Lipid metabolism > sphingolipid biosynthesis > serine C-palmitoyltransferase regulator (ORM) (3); Lipid metabolism > sphingolipid biosynthesis > ketosphinganine reductase (TSC10) (1); Lipid metabolism > sphingolipid biosynthesis > sphingobase hydroxylase (SBH) (6); Lipid metabolism > sphingolipid biosynthesis > delta-4 sphingolipid desaturase (DSD) (1); Lipid metabolism > sphingolipid biosynthesis > ceramide synthase (LOH) (3); Lipid metabolism > sphingolipid biosynthesis > sphingosine transfer protein (2); Lipid metabolism > sphingolipid biosynthesis > sphingoid long-chain base kinase (3); Lipid metabolism > sphingolipid biosynthesis > sphingoid long-chain base phosphate phosphatase (1)

Lipid metabolism > sphingolipid biosynthesis > serine C-palmitoyltransferase complex (4):
- LOC100835046 (long chain base biosynthesis protein 1a)
- LOC100839037 (long chain base biosynthesis protein 2a)
- LOC100846484 (uncharacterized LOC100846484)
- LOC100835314 (long chain base biosynthesis protein 2d)

Lipid metabolism > sphingolipid biosynthesis > delta-8 sphingolipid desaturase (SLD) (1):
LOC100826592

Lipid metabolism > sphingolipid biosynthesis > sphingolipid fatty acid 2-hydroxylase (FAH) (2):
- LOC100834351 (dihydroceramide fatty acyl 2-hydroxylase FAH1)
- LOC100828932 (dihydroceramide fatty acyl 2-hydroxylase FAH1)

Lipid metabolism > sphingolipid biosynthesis > ceramide glucosyltransferase (GCS) (1):
LOC100825278

Lipid metabolism > sphingolipid biosynthesis > ceramide kinase (1):
LOC100845296

Lipid metabolism > sphingolipid biosynthesis > glycosylinositol phosphorylceramide (GIPC) biosynthesis (8):
- LOC100824381 (phosphatidylinositol:ceramide inositolphosphotransferase)
- LOC100824741 (glycosyltransferase family protein 64 protein C5)
- LOC100825493 (phosphatidylinositol:ceramide inositolphosphotransferase)
- LOC100828690 (phosphatidylinositol:ceramide inositolphosphotransferase)
- LOC100829754 (glycosyltransferase family 64 protein C4)
- LOC100832944 (glycosyltransferase family protein 64 protein C5)
- LOC100843986 (inositol phosphorylceramide glucuronosyltransferase 1)
- LOC100844430 (inositol phosphorylceramide glucuronosyltransferase 1)

Lipid metabolism > sphingolipid biosynthesis > serine C-palmitoyltransferase regulator (ORM) (3):
LOC100820923 LOC100828453 LOC100843135

Lipid metabolism > sphingolipid biosynthesis > ketosphinganine reductase (TSC10) (1):
- LOC100842960 (3-dehydrosphinganine reductase TSC10A)

Lipid metabolism > sphingolipid biosynthesis > sphingobase hydroxylase (SBH) (6):
LOC100835386, LOC100837450, LOC100824012, LOC100830033, LOC100834617, LOC100843649

Lipid metabolism > sphingolipid biosynthesis > delta-4 sphingolipid desaturase (DSD) (1):
LOC100834457

Lipid metabolism > sphingolipid biosynthesis > ceramide synthase (LOH) (3):
LOC100842490, LOC100843071, LOC100822162

Lipid metabolism > sphingolipid biosynthesis > sphingosine transfer protein (2):
- LOC100836492 (accelerated cell death 11)
- LOC100833835 (ACD11 homolog protein)

Lipid metabolism > sphingolipid biosynthesis > sphingoid long-chain base kinase (3):
LOC100846522, LOC100840129, LOC100825372

Lipid metabolism > sphingolipid biosynthesis > sphingoid long-chain base phosphate phosphatase (1):
LOC100825084
